Organism: Eragrostis curvula
Source: MapMan bin assignment (PLAZA 5.0)

Genes assigned to this bin (1):
- EJB05_18047

MapMan bin: Cell cycle organisation > mitosis and meiosis > chromatin condensation > condensin I/II complex > component CAP-E2/SMC2
Identifier: 13.3.1.1.2
Parent bin: Cell cycle organisation > mitosis and meiosis > chromatin condensation > condensin I/II complex
